# Alanine, aspartate and glutamate metabolism - Rothia dentocariosa
KEGG pathway rdn00250
Organism: Rothia dentocariosa (Prokaryotes > Bacteria > Actinomycetota > Rothia)
Projected from a reference pathway through KEGG orthologs, so not all of it need apply to this organism.
Class: Metabolism > Amino acid metabolism

GABA (gamma-Aminobutyrate) shunt (module M00027, partly present)
1) L-Glutamate => 4-Aminobutanoate. Reaction R00261. No gene is listed for this step.
2) 4-Aminobutanoate <=> Succinate semialdehyde. 4-Aminobutanoate + 2-Oxoglutarate <=> Succinate semialdehyde + L-Glutamate (R01648, EC 2.6.1.19). Catalysed by 4-aminobutyrate aminotransferase / (S)-3-amino-2-methylpropionate transaminase / 5-aminovalerate transaminase: gabT (HMPREF0733_11936).
3) Succinate semialdehyde => Succinate. Succinate semialdehyde + NAD+ + H2O <=> Succinate + NADH + H+ (R00713, EC 1.2.1.16). Catalysed by succinate-semialdehyde dehydrogenase / glutarate-semialdehyde dehydrogenase: HMPREF0733_11938. Alternatively: Succinate semialdehyde + NADP+ + H2O <=> Succinate + NADPH + H+ (R00714, EC 1.2.1.16, 1.2.1.79). Catalysed by succinate-semialdehyde dehydrogenase / glutarate-semialdehyde dehydrogenase: HMPREF0733_11938.

Further reactions
- L-Glutamate <=> Ammonia + 2-Oxoglutarate. L-Glutamate + NAD+ + H2O <=> 2-Oxoglutarate + Ammonia + NADH + H+ (R00243, EC 1.4.1.2). Catalysed by glutamate dehydrogenase: HMPREF0733_10828.
- L-Glutamate => L-Glutamine. ATP + L-Glutamate + Ammonia <=> ADP + Orthophosphate + L-Glutamine (R00253, EC 6.3.1.2). Catalysed by glutamine synthetase: glnA (HMPREF0733_10013), HMPREF0733_11691.
- L-Glutamine => Ammonia + L-Glutamate. L-Glutamine + H2O <=> L-Glutamate + Ammonia (R00256, EC 3.5.1.2, 6.3.5.5). Catalysed by glutaminase: glsA (HMPREF0733_12062); carbamoyl-phosphate synthase large subunit: carB (HMPREF0733_11989); carbamoyl-phosphate synthase small subunit: carA (HMPREF0733_11990); phosphoribosylformylglycinamidine synthase subunit PurQ / glutaminase: purQ (HMPREF0733_11214).
- L-Glutamine => Carbamoyl phosphate. 2 ATP + L-Glutamine + HCO3- + H2O <=> 2 ADP + Orthophosphate + L-Glutamate + Carbamoyl phosphate (R00575, EC 6.3.5.5). Catalysed by carbamoyl-phosphate synthase large subunit: carB; carbamoyl-phosphate synthase small subunit: carA.
- L-Glutamine => D-Glucosamine 6-phosphate. L-Glutamine + D-Fructose 6-phosphate <=> L-Glutamate + D-Glucosamine 6-phosphate (R00768, EC 2.6.1.16). Catalysed by glutamine---fructose-6-phosphate transaminase (isomerizing): glmS (HMPREF0733_10263).
- L-Glutamine => 5-Phosphoribosylamine. 5-Phosphoribosylamine + Diphosphate + L-Glutamate <=> L-Glutamine + 5-Phospho-alpha-D-ribose 1-diphosphate + H2O (R01072, EC 2.4.2.14). Catalysed by amidophosphoribosyltransferase: purF (HMPREF0733_10511).
- (S)-1-Pyrroline-5-carboxylate <=> L-Glutamate. (S)-1-Pyrroline-5-carboxylate + NAD+ + 2 H2O <=> L-Glutamate + NADH + H+ (R00707, EC 1.2.1.88). Catalysed by RHH-type transcriptional regulator, proline utilization regulon repressor / proline dehydrogenase / delta 1-pyrroline-5-carboxylate dehydrogenase: HMPREF0733_11647.
- (S)-1-Pyrroline-5-carboxylate <=> L-Glutamate. (S)-1-Pyrroline-5-carboxylate + NADP+ + 2 H2O <=> L-Glutamate + NADPH + H+ (R00708, EC 1.2.1.88). Catalysed by RHH-type transcriptional regulator, proline utilization regulon repressor / proline dehydrogenase / delta 1-pyrroline-5-carboxylate dehydrogenase: HMPREF0733_11647.
- L-Alanine <=> Pyruvate. L-Alanine + 2-Oxoglutarate <=> Pyruvate + L-Glutamate (R00258, EC 2.6.1.2). Catalysed by alanine-synthesizing transaminase: HMPREF0733_10204.
- L-Aspartate <=> Oxaloacetate. L-Aspartate + 2-Oxoglutarate <=> Oxaloacetate + L-Glutamate (R00355, EC 2.6.1.1). Catalysed by aspartate aminotransferase: aspC (HMPREF0733_10350).
- L-Asparagine => L-Aspartate. L-Asparagine + H2O <=> L-Aspartate + Ammonia (R00485, EC 3.5.1.1). Catalysed by L-asparaginase: HMPREF0733_10680.
- L-Aspartate <=> D-Aspartate (R00491, EC 5.1.1.13). Catalysed by aspartate racemase: HMPREF0733_10223.
- L-Aspartate => N6-(1,2-Dicarboxyethyl)-AMP. GTP + IMP + L-Aspartate <=> GDP + Orthophosphate + N6-(1,2-Dicarboxyethyl)-AMP (R01135, EC 6.3.4.4). Catalysed by adenylosuccinate synthase: purA (HMPREF0733_11122).
- N6-(1,2-Dicarboxyethyl)-AMP => Fumarate. N6-(1,2-Dicarboxyethyl)-AMP <=> Fumarate + AMP (R01083, EC 4.3.2.2). Catalysed by adenylosuccinate lyase: purB (HMPREF0733_10630).
- L-Aspartate => N-Carbamoyl-L-aspartate. Carbamoyl phosphate + L-Aspartate <=> Orthophosphate + N-Carbamoyl-L-aspartate (R01397, EC 2.1.3.2). Catalysed by aspartate carbamoyltransferase catalytic subunit: pyrB (HMPREF0733_11993).

Compounds on the reference map, across all species
Ammonia; Pyruvate; L-Glutamate; 2-Oxoglutarate; Oxaloacetate; L-Alanine; Succinate; L-Aspartate; L-Glutamine; Fumarate; L-Asparagine; Citrate; Carbamoyl phosphate; Succinate semialdehyde; 4-Aminobutanoate; D-Glucosamine 6-phosphate; D-Aspartate; N-Carbamoyl-L-aspartate; 2-Oxoglutaramate; N-Acetyl-L-aspartate; 2-Oxosuccinamate; 5-Phosphoribosylamine; N-(L-Arginino)succinate; N6-(1,2-Dicarboxyethyl)-AMP; (S)-1-Pyrroline-5-carboxylate; N-Acetylaspartylglutamate; beta-Citryl-L-glutamate; N-Acetylaspartylglutamylglutamate

Related pathways
- Glycolysis / Gluconeogenesis; Citrate cycle (TCA cycle); Arginine biosynthesis; Purine metabolism; Pyrimidine metabolism; Glycine, serine and threonine metabolism; Monobactam biosynthesis; Lysine biosynthesis; Arginine and proline metabolism; Histidine metabolism; beta-Alanine metabolism; Cyanoamino acid metabolism; D-Amino acid metabolism; Glutathione metabolism; Amino sugar and nucleotide sugar metabolism; Pyruvate metabolism; Glyoxylate and dicarboxylate metabolism; Butanoate metabolism; C5-Branched dibasic acid metabolism; Nicotinate and nicotinamide metabolism; Pantothenate and CoA biosynthesis; Porphyrin metabolism; Nitrogen metabolism
